Efferocytosis - Nitrosospira sp. NRS527
KEGG pathway niz04148
Organism: Nitrosospira sp. NRS527 (Prokaryotes > Bacteria > Betaproteobacteria > Nitrosospira)
Projected from a reference pathway through KEGG orthologs, so not all of it need apply to this organism.
Class: Cellular Processes > Transport and catabolism

Genes
- NNRS527_02148: Lysine/ornithine decarboxylase [K01581; EC 4.1.1.17]
- NNRS527_01044: Ubiquinol-cytochrome c reductase iron-sulfur subunit [K00411; EC 7.1.1.8]
